Organism: Setaria viridis
Source: MapMan bin assignment (PLAZA 5.0)

Genes assigned to this bin (1):
- LOC117844684 (probable histone-arginine methyltransferase CARM1)

MapMan bin: Chromatin organisation > post-translational histone modification > histone arginine methylation > histone methylase (PRMT4)
Identifier: 12.3.4.2
Parent bin: Chromatin organisation > post-translational histone modification > histone arginine methylation
